Organism: Oryza sativa Kitaake
Source: MapMan bin assignment (PLAZA 5.0)

ATG9-2-18 complex (10):
OsKitaake03g110800, OsKitaake07g268300, OsKitaake01g461000, OsKitaake05g051200, OsKitaake02g363500, OsKitaake01g352500, OsKitaake01g048300, OsKitaake10g033500, OsKitaake06g109200, OsKitaake05g157400

ATG9-transport factor (1):
OsKitaake03g144200

MapMan bin: Protein homeostasis > autophagy > phagophore expansion > membrane shuttling
Identifier: 19.3.3.5
Parent bin: Protein homeostasis > autophagy > phagophore expansion
Child terms with annotated genes: Protein homeostasis > autophagy > phagophore expansion > membrane shuttling > ATG9-2-18 membrane-recruiting complex (10); Protein homeostasis > autophagy > phagophore expansion > membrane shuttling > ATG9-transport factor (ATG27) (1)
